# Protein homeostasis > ubiquitin-proteasome system > 26S proteasome > 20S core particle > alpha-type components > component alpha type-7

Organism: Olea europaea
Source: MapMan bin assignment (PLAZA 5.0)

Genes assigned to this bin (2):
- Oeu023021.1
- Oeu044224.1

Identifier: 19.2.5.1.1.7
Parent bin: Protein homeostasis > ubiquitin-proteasome system > 26S proteasome > 20S core particle > alpha-type components
